# Chromatin organisation > post-translational histone modification > histone acetylation > HD1-type histone deacetylase family > class-I histone deacetylase activities > HHP1-HDA6 histone deacetylation complex > component MBD2

Organism: Manihot esculenta
Source: MapMan bin assignment (MapMan store resource 540)

Genes assigned to this bin (1):
- LOC110602536 (methyl-CpG-binding domain-containing protein 2)

Identifier: 12.3.2.3.1.3.4
Parent bin: Chromatin organisation > post-translational histone modification > histone acetylation > HD1-type histone deacetylase family > class-I histone deacetylase activities > HHP1-HDA6 histone deacetylation complex
